Pathway: Biosynthesis of various plant secondary metabolites - Tropicibacter oceani
KEGG pathway try00999
Organism: Tropicibacter oceani (Prokaryotes > Bacteria > Alphaproteobacteria > Tropicibacter)
Genes are placed on KEGG's reference pathway by orthology. The organism may not use every step.
Class: Metabolism > Biosynthesis of other secondary metabolites

Reactions
* L-Methionine => S-Adenosyl-L-methionine. Orthophosphate + Diphosphate + S-Adenosyl-L-methionine <=> ATP + L-Methionine + H2O (R00177, EC 2.5.1.6). Catalysed by S-adenosylmethionine synthetase: metK (QF118_07905).
* cis-beta-D-Glucosyl-2-hydroxycinnamate => cis-2-Hydroxycinnamate. cis-beta-D-Glucosyl-2-hydroxycinnamate + H2O <=> cis-2-Hydroxycinnamate + D-Glucose (R04998, EC 3.2.1.21). Catalysed by beta-glucosidase: QF118_13995.
* 3-Dehydroshikimate => 3,5-Dehydroshikimate. 3-Dehydroshikimate + NADP+ <=> 3,5-Dehydroshikimate + NADPH + H+ (R12885, EC 1.1.1.25). Catalysed by shikimate dehydrogenase: aroE (QF118_01350), QF118_03235.
